Organism: Conchiformibius steedae. Proteins placed by automatic annotation (unreviewed entries).

Member: phosphatidylglycerol--prolipoprotein diacylglyceryl transferase (EC 2.5.1.145). Genes: lgt (EII21_05495, A0A3P2A4P4)
  L-cysteinyl-[prolipoprotein] + a 1,2-diacyl-sn-glycero-3-phospho-(1'-sn-glycerol) = an S-1,2-diacyl-sn-glyceryl-L-cysteinyl-[prolipoprotein] + sn-glycerol 1-phosphate + H(+) [RHEA:56712]

Pathway: lipoprotein biosynthesis (diacylglyceryl transfer) (protein modification) in Conchiformibius steedae.
